ADP-L-glycero-beta-D-manno-heptose biosynthesis in Massilia aurea

Class: Nucleotide-sugar biosynthesis. Proteins placed by automatic annotation (unreviewed entries).

Sub-pathway: ADP-L-glycero-beta-D-manno-heptose from D-glycero-beta-D-manno-heptose 7-phosphate
Step 4 of 4: ADP-glyceromanno-heptose 6-epimerase (EC 5.1.3.20). Genes: hldD (NM04_18795, A0A422QH07), hldD (HD842_000164, A0A7W9U5M3)
  ADP-D-glycero-beta-D-manno-heptose = ADP-L-glycero-beta-D-manno-heptose [RHEA:17577]
